Organism: Mus musculus (translated from human by orthology)
Evidence: text mining, prediction, high-throughput screens or automatic expansion of pathway diagrams; not curated as such by hand

Text-mined or predicted regulation:
Transcription factors without a cited paper, each regulates transcription of [this gene product]: Cebpa, Ctcf, E2f4, Hnf4a [PAZAR, DoRothEA confidence D]; Rad21 [ENCODE-proximal]

Target: Arl4d
Identifier: Q99PE9
Protein name: ADP-ribosylation factor-like protein 4D